Protein sumoylation in Macleaya cordata

Class: Protein modification. Proteins placed by automatic annotation (unreviewed entries).

Other members. Genes: BVC80_857g35 (A0A200Q749), BVC80_1751g53 (A0A200QHA9), BVC80_8687g7 (A0A200QLC3), BVC80_1835g540 (A0A200R5Y7)
